Photobacterium_phosphoreum_MAG_01_testmultiplegenomes (TheMEMOLab/SalmonMicrobialGenomeAtlas_SMGA): genome-scale metabolic model of Photobacterium phosphoreum
File Photobacterium_phosphoreum_MAG_01_testmultiplegenomes.mat in the GitHub repository TheMEMOLab/SalmonMicrobialGenomeAtlas_SMGA.

The model has 933 reactions, 941 metabolites and 448 genes. Metabolites by compartment: cytosol 848, extracellular space 93.
The model file names no subsystems; reactions are grouped by the subsystem or pathway that their identifiers have in BiGG, VMH, KEGG or MetaCyc, so a group may be only a fragment of its pathway.

Subsystems (reactions, genes):
- Reactions with no subsystem: 245, 122
- Transport: 107, 65
- Exchange/demand reaction: 90, 0
- Purine metabolism: 62, 39
- Pyrimidine metabolism: 31, 21
- Porphyrin and chlorophyll metabolism: 21, 11
- Lipopolysaccharide biosynthesis: 20, 10
- Glycine, serine and threonine metabolism: 16, 16
- Glycolysis / Gluconeogenesis: 15, 20
- Ubiquinone and other terpenoid-quinone biosynthesis: 15, 12
- Alanine, aspartate and glutamate metabolism: 13, 18
- Pantothenate and CoA biosynthesis: 13, 10
- Fatty acid elongation: 13, 2
- Arginine and proline metabolism: 12, 12
- Phenylalanine, tyrosine and tryptophan biosynthesis: 12, 7
- Valine, leucine and isoleucine biosynthesis: 11, 14
- Terpenoid backbone biosynthesis: 11, 8
- Lysine biosynthesis: 10, 7
- Riboflavin metabolism: 9, 5
- Nicotinate and nicotinamide metabolism: 9, 11
- Cysteine and methionine metabolism: 9, 4
- Fatty Acid Degradation: 9, 3
- One carbon pool by folate: 9, 6
- Fatty acid biosynthesis: 8, 4
- Vitamin B6 metabolism: 7, 6
- Valine, leucine and isoleucine degradation: 7, 3
- Pentose phosphate pathway: 7, 6
- Peptidoglycan biosynthesis: 7, 5
- Amino sugar and nucleotide sugar metabolism: 6, 5
- Thiamine metabolism: 6, 4
- Methane metabolism: 6, 6
- Folate biosynthesis: 6, 6
- Exchange and demand reactions: 5, 0
- Glutathione metabolism: 5, 8
- Pyruvate metabolism: 5, 5
- Propanoate metabolism: 5, 5
- Streptomycin biosynthesis: 5, 2
- Glyoxylate and dicarboxylate metabolism: 4, 7
- D-Glutamine and D-glutamate metabolism: 3, 3
- Citrate cycle (TCA cycle): 3, 2
- Lysine degradation: 3, 2
- Glycerophospholipid metabolism: 3, 2
- Glycerolipid metabolism: 3, 3
- Sulfur metabolism: 3, 5
- Carbon fixation in photosynthetic organisms: 3, 3
- Biotin metabolism: 3, 2
- superpathway of chorismate metabolism: 3, 2
- Nitrogen metabolism: 2, 2
- Phenylalanine metabolism: 2, 2
- Taurine and hypotaurine metabolism: 2, 2
- Carbon fixation pathways in prokaryotes: 2, 3
- Inositol phosphate metabolism: 2, 1
- Galactose metabolism: 2, 2
- adenosylcobalamin biosynthesis II (aerobic): 2, 1
- long-chain fatty acid activation: 2, 1
- glycerol-3-phosphate to cytochrome bo oxidase electron transfer: 2, 1
- Lipid A-core biosynthesis (E. coli K-12): 2, 1
- aerobic respiration I (cytochrome c): 2, 5
- biotin biosynthesis I: 2, 1
- thiazole biosynthesis II (aerobic bacteria): 2, 2
- (aminomethyl)phosphonate degradation: 1, 1
- iron reduction and absorption: 1, 0
- pyruvate fermentation to acetate and lactate I: 1, 4
- Pentose and glucuronate interconversions: 1, 0
- D-Alanine metabolism: 1, 1
- Butanoate metabolism: 1, 1
- superpathway of (Kdo)2-lipid A biosynthesis: 1, 0
- sedoheptulose bisphosphate bypass: 1, 1
- L-lysine biosynthesis I: 1, 1
- beta-Alanine metabolism: 1, 1
- Fructose and mannose metabolism: 1, 1
- Selenocompound metabolism: 1, 1
- Cyanoamino acid metabolism: 1, 1
- Tryptophan metabolism: 1, 0
- rubber biosynthesis: 1, 1
- formaldehyde oxidation II (glutathione-dependent): 1, 1
- ophiobolin F biosynthesis: 1, 1
- glycerol degradation I: 1, 1
- S-adenosyl-L-methionine cycle I: 1, 1
- 9-decynoate biosynthesis: 1, 1
- ATP biosynthesis: 1, 9
- superpathway of phospholipid biosynthesis I (bacteria): 1, 1
- thiamine diphosphate biosynthesis I (E. coli): 1, 1
- lipoate biosynthesis and incorporation III (Bacillus): 1, 1
- L-lysine degradation VII: 1, 0
- thiazole biosynthesis I (facultative anaerobic bacteria): 1, 1
- methylerythritol phosphate pathway I: 1, 1
- methanogenesis from H2 and CO2: 1, 1
- prenylated FMNH2 biosynthesis: 1, 1

Biomass reaction GramNegativeBiomass auto biomass: 40.1102 ATP + 35.5403 H2O + 0.00280616 Thiamine diphosphate + 0.00280616 Riboflavin + 0.00280616 Nicotinamide adenine dinucleotide + 0.00280616 Fe2+ + 0.00280616 Iron (Fe3+) + 0.00280616 Nicotinamide adenine dinucleotide phosphate + 0.219088 L-Glutamate + 0.219088 L-Glutamine + 0.00280616 Reduced glutathione + 0.00280616 Coenzyme A + 0.0908319 UTP + 0.00280616 FMN + 0.00280616 Flavin adenine dinucleotide oxidized + 0.00280616 Pyridoxal 5'-phosphate + 0.127801 L-Methionine + 0.00280616 S-Adenosyl-L-methionine + 0.179456 L-Serine + 0.427934 L-Alanine + 0.135407 GTP + 0.200831 L-Aspartate + 0.00280616 UDP-N-acetyl-D-glucosamine + 0.285438 L-Lysine + 0.200831 L-Asparagine + 0.50987 Glycine + 0.0841036 CTP + 0.00280616 Sulfate + 0.246697 L-Arginine + 0.120677 L-Tyrosine + 0.0761465 L-Cysteine + 0.00280616 5,6,7,8-Tetrahydrofolate + 0.00280616 10-Formyltetrahydrofolate + 0.211073 L-Threonine + 0.00280616 Biotin + 0.375389 L-Leucine + 0.0186496 DATP + 0.352233 L-Valine + 0.00280616 5-Methyltetrahydrofolate + 0.184355 L-Proline + 0.00280616 Adenosylcobalamin + 0.0133944 DGTP + 0.0186496 DTTP + 0.241799 L-Isoleucine + 0.0133944 DCTP + 0.00280616 Siroheme + 0.0250106 Undecaprenyl diphosphate + 0.00280616 Protoheme + 0.00280616 Putrescine + 0.00280616 Spermidine + 0.0792636 L-Histidine + 0.154519 L-Phenylalanine + 0.00280616 Potassium + 0.00280616 Zinc + 0.00280616 ACP + 0.00280616 Calcium + 0.00280616 Copper + 0.00280616 Manganese + 0.0472019 L-Tryptophan + 0.0311453 Phosphatidylethanolamine (dioctadecanoyl, n-C18:0) + 0.0311453 Phosphatidylglycerol (dioctadecanoyl, n-C18:0) + 0.00280616 Chloride + 0.00280616 Co2+ + 0.00280616 Menaquinone 8 + 0.00280616 2-Demethylmenaquinone 8 + 0.00280616 Ubiquinone-8 + 0.0250106 Core oligosaccharide lipid A + 0.00280616 Magnesium + 0.0250106 PGP + 0.0311453 Cardiolipin (tetraoctadecanoyl, n-C18:0) + proteinsynth + dnarep + rnatrans => 40 H+ + 40 ADP + 39.9972 Phosphate + Biomass: total + 0.484606 Diphosphate + 0.00280616 5,6-Dimethylbenzimidazole + 0.00280616 Cobinamide + 0.00280616 Apoprotein + 0.0250106 PGPm1